Heme O biosynthesis in Rubellimicrobium roseum

Class: Porphyrin-containing compound metabolism. Proteins placed by automatic annotation (unreviewed entries).

Sub-pathway: heme O from protoheme
Step 1 of 1: heme o synthase (EC 2.5.1.141). Genes: ctaB (FHG71_12475, A0A5C4N8W6)
  heme b + (2E,6E)-farnesyl diphosphate + H2O = Fe(II)-heme o + diphosphate [RHEA:28070]
